Organism: Paraburkholderia largidicola. Proteins placed by automatic annotation (unreviewed entries).

Sub-pathway: 2-hydroxy-3-oxobutyl phosphate from D-ribulose 5-phosphate
Step 1 of 1: 3,4-dihydroxy-2-butanone-4-phosphate synthase (EC 4.1.99.12). Genes: ribB (PPGU16_04520, A0A7I8BFR8), ribBA (PPGU16_06800, A0A7I8BGQ0)
  D-ribulose 5-phosphate = (2S)-2-hydroxy-3-oxobutyl phosphate + formate + H(+) [RHEA:18457]

Sub-pathway: 5-amino-6-(D-ribitylamino)uracil from GTP
Step 1 of 4: GTP cyclohydrolase II (EC 3.5.4.25). Genes: ribA (PPGU16_35050, A0A7I8BQ75)
  GTP + 4 H2O = 2,5-diamino-6-hydroxy-4-(5-phosphoribosylamino)-pyrimidine + formate + 2 phosphate + 3 H(+) [RHEA:23704]
Step 2 of 4: diaminohydroxyphosphoribosylaminopyrimidine deaminase (EC 3.5.4.26); 5-amino-6-(5-phosphoribosylamino)uracil reductase (EC 1.1.1.193). Genes: ribD (PPGU16_06820, A0A7I8BGD5)
  2,5-diamino-6-hydroxy-4-(5-phosphoribosylamino)-pyrimidine + H2O + H(+) = 5-amino-6-(5-phospho-D-ribosylamino)uracil + NH4(+) [RHEA:21868]
  5-amino-6-(5-phospho-D-ribitylamino)uracil + NADP(+) = 5-amino-6-(5-phospho-D-ribosylamino)uracil + NADPH + H(+) [RHEA:17845]

Sub-pathway: riboflavin from 2-hydroxy-3-oxobutyl phosphate and 5-amino-6-(D-ribitylamino)uracil
Step 1 of 2: 6,7-dimethyl-8-ribityllumazine synthase (EC 2.5.1.78). Genes: ribH (PPGU16_06790, A0A7I8BG78)
  (2S)-2-hydroxy-3-oxobutyl phosphate + 5-amino-6-(D-ribitylamino)uracil = 6,7-dimethyl-8-(1-D-ribityl)lumazine + phosphate + 2 H2O + H(+) [RHEA:26152]

Pathway: riboflavin biosynthesis (cofactor biosynthesis) in Paraburkholderia largidicola.
